CTP biosynthesis via de novo pathway in Melghirimyces thermohalophilus

Class: Pyrimidine metabolism. Proteins placed by automatic annotation (unreviewed entries).

Sub-pathway: UDP from UMP (UMPK route)
Step 1 of 1: UMP kinase (EC 2.7.4.22). Genes: pyrH (SAMN04488112_103119, A0A1G6IZX3)
  UMP + ATP = UDP + ADP [RHEA:24400]

Sub-pathway: CTP from UDP
Step 2 of 2: CTP synthase (glutamine hydrolyzing) (EC 6.3.4.2). Genes: pyrG (SAMN04488112_10969, A0A1G6MAU0)
  UTP + L-glutamine + ATP + H2O = CTP + L-glutamate + ADP + phosphate + 2 H(+) [RHEA:26426]
  UTP + NH4(+) + ATP = CTP + ADP + phosphate + 2 H(+) [RHEA:16597]
  L-glutamine + H2O = L-glutamate + NH4(+) [RHEA:15889]
